Propanoyl-CoA degradation in Mycobacterium angelicum

Class: Metabolic intermediate metabolism. Proteins placed by automatic annotation (unreviewed entries).

Sub-pathway: succinyl-CoA from propanoyl-CoA
Step 3 of 3: methylmalonyl-CoA mutase (EC 5.4.99.2). Genes: BST12_27410 (A0A1W9Z9M2)
  (R)-methylmalonyl-CoA = succinyl-CoA [RHEA:22888]
